# Carbon fixation pathways in prokaryotes - Candidatus Methanogranum gryphiswaldense
KEGG pathway meuz00720
Organism: Candidatus Methanogranum gryphiswaldense (Prokaryotes > Archaea > Thermoplasmatota > Methanogranum)
Derived from the reference map by orthology, which does not show that the pathway is active here.
Class: Metabolism > Energy metabolism

Carbon fixation is an important pathway for autotrophs living in various environments. Plants and cyanobacteria fix CO2 as organic compounds using solar energy mainly by the reductive pentose phosphate cycle (also called Calvin cycle, Calvin-Benson cycle, or Calvin-Benson-Bassham cycle). There are, at least, five additional carbon fixation pathways known to exist in autotrophic bacteria and archaea, which differ in reducing compounds, energy source, and oxygen sensitivity of enzymes. (i) The reductive citric acid cycle (Arnon-Buchanan cycle) is found in microaerophiles and anaerobes, such as green sulfur bacteria. In one complete turn of this cycle, four molecules of CO2 are fixed by the enzymes that are sensitive to oxygen, resulting in the production of one molecule of oxaloacetate, which is itself an intermediate of the cycle. (ii) The reductive acetyl-CoA pathway (Wood-Ljungdahl pathway) is found in strictly anaerobic bacteria and archaea (Proteobacteria, Planctomycetes, Spirochaetes, and Euryarchaeota), some of which are methane-forming. A bifunctional enzyme, carbon monoxide dehydrogenase/acetyl-CoA synthase, catalyzes the reactions from CO2 to CO and from CO2 to a methyl group, and then to generate acetyl-CoA. (iii) The 3-hydroxypropionate bicycle is found in some green non-sulphur bacteria of the family Chloroflexaceae. In one complete turn of this bicycle, three molecules of bicarbonate are converted into one molecule of pyruvate. In addition, this bicycle provides the secondary benefit of useful intermediates for biosynthesis: acetyl-CoA, glyoxylate, and succinyl-CoA. (iv) The hydroxypropionate-hydroxybutyrate cycle is found in aerobic Crenarchaeota, Acidianus, Metallosphaera, and Sulfolobales. Some of the intermediates and the carboxylation reactions are the same as in the 3-hydroxypropionate bicycle. One complete turn of this cycle generates two molecules of acetyl-CoA, one of which is reutilized in the the cycle and the other is removed for cell material biosynthesis. (v) The dicarboxylate-hydroxybutyrate cycle was named after its intermediates: succinate (a kind of dicarboxylate) and hydroxybutyrate. This cycle has been found only in Ignicoccus hospitals, a strictly anaerobic hyperthermophilic archaea. Recent genome study suggests that this cycle may exist in Desulfurococcales (to which Ignicoccus belongs) and Thermoproteales (a taxon close to the origin of archaea). The first half of the cycle, from acetyl-CoA to succinate-CoA, corresponds to the reductive citric acid cycle and the latter half of the cycle, from succinate-CoA to two molecules of acetyl-CoA, corresponds to the hydroxypropionate-hydroxybutyrate cycle.

Reactions:
* Fumarate <=> (S)-Malate. (S)-Malate <=> Fumarate + H2O (R01082, EC 4.2.1.2). Catalysed by fumarate hydratase subunit alpha: KRP56_00220; fumarate hydratase subunit beta: KRP56_00215.
* Acetoacetyl-CoA => Acetyl-CoA. 2 Acetyl-CoA <=> CoA + Acetoacetyl-CoA (R00238, EC 2.3.1.9). Catalysed by acetyl-CoA C-acetyltransferase: KRP56_00310, KRP56_05250.
* Acetyl-CoA => Pyruvate. 2 Reduced ferredoxin + Acetyl-CoA + CO2 + 2 H+ <=> 2 Oxidized ferredoxin + Pyruvate + CoA (R01196, EC 1.2.7.1). Catalysed by pyruvate ferredoxin oxidoreductase alpha subunit: porA (KRP56_06115), KRP56_07755; pyruvate ferredoxin oxidoreductase beta subunit: KRP56_06110, KRP56_07750; pyruvate ferredoxin oxidoreductase delta subunit: KRP56_06120, KRP56_07760; pyruvate ferredoxin oxidoreductase gamma subunit: KRP56_06125, KRP56_07765.
* Pyruvate => Phosphoenolpyruvate. ATP + Pyruvate + H2O <=> AMP + Phosphoenolpyruvate + Orthophosphate (R00199, EC 2.7.9.2). Catalysed by pyruvate, water dikinase: ppsA (KRP56_06130).
* Isocitrate => cis-Aconitate. Isocitrate <=> cis-Aconitate + H2O (R01900, EC 4.2.1.3). Catalysed by aconitate hydratase A / 2-methylisocitrate dehydratase: acnA (KRP56_05285).
* cis-Aconitate => Citrate. Citrate <=> cis-Aconitate + H2O (R01325, EC 4.2.1.3). Catalysed by aconitate hydratase A / 2-methylisocitrate dehydratase: acnA.
* CO2 => CO. CO + H2O + 2 Oxidized ferredoxin <=> CO2 + 2 Reduced ferredoxin + 2 H+ (R07157, EC 1.2.7.4). Catalysed by anaerobic carbon-monoxide dehydrogenase catalytic subunit: cooS (KRP56_03685).
* Formate + Tetrahydrofolate => 10-Formyltetrahydrofolate. Tetrahydrofolate + Formate + ATP <=> ADP + Orthophosphate + 10-Formyltetrahydrofolate (R00943, EC 6.3.4.3). Catalysed by formate--tetrahydrofolate ligase: KRP56_03155.
* 10-Formyltetrahydrofolate => 5,10-Methenyltetrahydrofolate. 5,10-Methenyltetrahydrofolate + H2O <=> 10-Formyltetrahydrofolate + H+ (R01655, EC 3.5.4.9). Catalysed by methylenetetrahydrofolate dehydrogenase (NADP+) / methenyltetrahydrofolate cyclohydrolase: KRP56_01065.
* 5,10-Methenyltetrahydrofolate => 5,10-Methylenetetrahydrofolate. 5,10-Methylenetetrahydrofolate + NADP+ <=> 5,10-Methenyltetrahydrofolate + NADPH (R01220, EC 1.5.1.5). Catalysed by methylenetetrahydrofolate dehydrogenase (NADP+) / methenyltetrahydrofolate cyclohydrolase: KRP56_01065.
